phosphatidate biosynthesis (yeast)

Organism: Solanum lycopersicum
Source: TomatoCyc table of 20230103 (computationally predicted pathway/genome database)

Steps:
1. glycerone phosphate + oleoyl-CoA => 1-oleoyl-2-lyso-glycerone phosphate + coenzyme A (EC 2.3.1.42; RXN-15044)
   no enzyme is linked to this step in the database
2. 1-oleoyl-2-lyso-glycerone phosphate + NADPH + H+ => 1-oleoyl-sn-glycerol 3-phosphate + NADP+ (EC 1.1.1.101; RXN-15046)
   enzyme: 1-acyl dihydroxyacetone phosphate reductase, encoded by Solyc02g092060.1, Solyc04g054400.3
   follows step 4
3. 1-oleoyl-sn-glycerol 3-phosphate + oleoyl-CoA => bisoleoyl phosphatidate + coenzyme A (EC 2.3.1.51; RXN-15043)
   enzyme: 1-acylglycerol-3-phosphate O-acyltransferase, encoded by Solyc11g065890.2, Solyc10g079110.2, Solyc08g060830.4, Solyc07g032180.3, Solyc07g032170.3, Solyc07g005580.4, Solyc04g079880.4, Solyc03g063880.3, Solyc01g109370.3
   follows step 4
4. sn-glycerol 3-phosphate + oleoyl-CoA => 1-oleoyl-sn-glycerol 3-phosphate + coenzyme A (EC 2.3.1.15; RXN-15045)
   enzyme: glycerol-3-phosphate 1-O-acyltransferase, encoded by Solyc10g084900.1, Solyc09g014350.3, Solyc08g082340.3, Solyc08g076470.5, Solyc07g056320.4, Solyc05g053030.1, Solyc04g011600.5, Solyc04g005840.1, Solyc02g087500.3, Solyc02g055533.1
   follows step 5
5. glycerone phosphate + NADH + H+ => sn-glycerol 3-phosphate + NAD+ (EC 1.1.1.8; 1.1.1.8-RXN)
   enzyme: glycerol 3-phosphate dehydrogenase, encoded by Solyc01g088150.3, Solyc02g067930.3, Solyc04g011615.1, Solyc04g016330.3, Solyc06g048920.5

Genes (26): Solyc02g092060, Solyc04g054400, Solyc11g065890, Solyc10g079110, Solyc08g060830, Solyc07g032180, Solyc07g032170, Solyc07g005580, Solyc04g079880, Solyc03g063880, Solyc01g109370, Solyc10g084900, GPAT6, Solyc08g082340, GPAT, Solyc07g056320, Solyc05g053030, Solyc04g011600, Solyc04g005840, Solyc02g087500, Solyc02g055533, Solyc01g088150, Solyc02g067930, Solyc04g011615, Solyc04g016330, Solyc06g048920

Identifier: PWY-7411
Pathway class: Phospholipid Biosynthesis
Linked pathways: glycerone phosphate -> glycolysis; bisoleoyl phosphatidate -> phospholipid remodeling (phosphatidate) -> diacylglycerol and triacylglycerol biosynthesis -> CDP-diacylglycerol biosynthesis I
Evidence in the reference record: experimental
References: PMID 22910056, 21275641, 9370313, 10617610, 11544256, 1499720, 19150427, 2542283, 9401016, 10049376, 20332534, 16135509, 16267052, 20016004, 8408076, 1767529, 22090344

Summary (from the reference record of this pathway):
Phosphatidate (PA) is a central metabolite for the biosynthesis of triacylglycerols and major phospholipids such as phosphatidylcholine (PC), phosphatidylethanolamine (PE), phosphatidylserine (PS) and phosphatidylinositol (PI), the latter being synthesized through the metabolization of PA via the CDP-diacylglycerol pathway (see CDP-diacylglycerol biosynthesis I) [PMID 20332534]. Phosphatidate is known to be synthesized in yeast [PMID 10049376, 9401016] and mammals [PMID 9370313] by two pathways, one pathway takes the route via sn-glycerol 3-phosphate (G3P) (see phosphatidate biosynthesis II (the glycerol-3-phosphate pathway)) and the other pathway produces phosphatidate through glycerone phosphate (DHAP) (see phosphatidate biosynthesis I (the dihydroxyacetone pathway)). 

The impact of phosphatidate on the regulation of phospholipid biosynthesis has been under investigation for some time. It could be demonstrated that the transcriptional regulation of gene expression in Saccharomyces cerevisiae is subject to the content of phosphatidate in the cell which controls the biochemistry of enzymes active in the synthesis of phospholipids [PMID 21275641]. The formation of diacylglycerol (DAG), a precursor for triacylglycerol (TAG) and phospholipid biosynthesis, is catalyzed both by the triacylglycerol lipase TGL4 [PMID 16135509] and phosphatidate phosphatase PAH1 [PMID 2542283], the former catalyzing the degradation of TAG and the latter forming DAG by dephosphorylation of phosphatidate (PA). Both enzymes are regulated in their activity through a cyclin-dependent kinase (CDK1/CDC28) which phosphorylates both enzymes resulting in the activation of TGL4 and inactivation of PAH1 indicating their control of the flux in the DAG/TAG pathway, the gateway to phospholipids synthesis [PMID 19150427, 22910056]. 

In the G3P pathway glycerone phosphate is reduced to sn-glycerol 3-phosphate which is catalyzed by the NAD-dependent glycerol-3-phosphate dehydrogenase encoded in yeast by GPD1 [PMID 1499720]. Glycerol-3-phosphate is then the substrate for the two enzymes expressing dual glycerol-3-phosphate O-acyltransferase/dihydroxyacetone phosphate acyltransferase activity, i.e. SCT1p and GPT2p [PMID 11544256] which results in the formation of an lyso-phosphatidate. In the DHAP branch the latter enzymes also catalyze the esterification of glycerone phosphate with a fatty acid forming a lyso-glycerone phosphate which is subsequently reduced by the 1-acyl dihydroxyacetone phosphate reductase encoded by AYR1 [PMID 10617610] yielding the corresponding lyso-phosphatidate. In the last step of the pathway lyso-phosphatidate undergoes another acylation which forms the key product for phospholipid biosynthesis, i.e. phosphatidate. Because of the central metabolic position of phosphatidate it is not unexpected that many of the lyso-phospholipid acyltransferases accept lyso-phosphatidate, e.g. 1-oleoyl-sn-glycerol 3-phosphate as substrate and re-esterify it to the corresponding phosphatidate molecular species, e.g. bisoleoyl phosphatidate with varying efficiency. Besides the triacylglycerol lipases TGL4p [PMID 16135509, 16267052, 20332534] and TGL5p [PMID 16135509, 20016004] which also demonstrated oleoyl-CoA:lysophosphatidate acyltransferase (LPAT) activity the major LPATs in Saccharomyces cerevisiae are SLC1p [PMID 8408076, 1767529] and LOA1p [PMID 22090344] which have both a dual location at the endoplasmatic reticulum and lipid droplets in the yeast cell.
